Tyrosine metabolism - Streptomyces yunnanensis
KEGG pathway syun00350
Organism: Streptomyces yunnanensis (Prokaryotes > Bacteria > Actinomycetota > Streptomyces)
The steps and any description are KEGG's general ones. This genome's genes are matched to them by orthology.
Class: Metabolism > Amino acid metabolism

Tyrosine degradation, tyrosine => homogentisate (module M00044, partly present):
1) L-Tyrosine <=> 3-(4-Hydroxyphenyl)pyruvate. L-Tyrosine + 2-Oxoglutarate <=> 3-(4-Hydroxyphenyl)pyruvate + L-Glutamate (R00734, EC 2.6.1.1, 2.6.1.9). Catalysed by aspartate aminotransferase: MOV08_23605; histidinol-phosphate aminotransferase: hisC (MOV08_20890), MOV08_30115, cobC (MOV08_30935).
2) 3-(4-Hydroxyphenyl)pyruvate => Homogentisate. 3-(4-Hydroxyphenyl)pyruvate + Oxygen <=> Homogentisate + CO2 (R02521, EC 1.13.11.27). Catalysed by 4-hydroxyphenylpyruvate dioxygenase: hppD (MOV08_26075).
3) Homogentisate => 4-Maleylacetoacetate. Homogentisate + Oxygen <=> 4-Maleylacetoacetate (R02519, EC 1.13.11.5). Catalysed by homogentisate 1,2-dioxygenase: MOV08_02235, hmgA (MOV08_31810).
4) 4-Maleylacetoacetate => 4-Fumarylacetoacetate. Reaction R03181. No gene is listed for this step.
5) 4-Fumarylacetoacetate => Acetoacetate + Fumarate. Acetoacetate + Fumarate <=> 4-Fumarylacetoacetate + H2O (R01364, EC 3.7.1.2). Catalysed by fumarylacetoacetase: fahA (MOV08_23405).

Further reactions:
* 5-Carboxymethyl-2-hydroxymuconate <=> 5-Carboxy-2-oxohept-3-enedioate (R04379, EC 5.3.3.10). Catalysed by 5-carboxymethyl-2-hydroxymuconate isomerase: MOV08_03410, MOV08_40270.
* 3,4-Dihydroxy-L-phenylalanine => Dopamine. 3,4-Dihydroxy-L-phenylalanine <=> Dopamine + CO2 (R02080, EC 4.1.1.28). Catalysed by aromatic-L-amino-acid/L-tryptophan decarboxylase: MOV08_37210.
* L-Tyrosine => Tyramine. L-Tyrosine <=> Tyramine + CO2 (R00736, EC 4.1.1.28). Catalysed by aromatic-L-amino-acid/L-tryptophan decarboxylase: MOV08_37210.
* Maleylpyruvate <=> 3-Fumarylpyruvate (R03868, EC 5.2.1.4). Catalysed by maleylpyruvate isomerase: MOV08_01150, MOV08_30580, MOV08_34410, MOV08_39360.
* 4-Hydroxyphenylacetaldehyde => 4-Hydroxyphenylethanol. 4-Hydroxyphenylethanol + NAD+ <=> 4-Hydroxyphenylacetaldehyde + NADH + H+ (R04304, EC 1.1.1.90). Catalysed by aryl-alcohol dehydrogenase: MOV08_40035.
* Succinate semialdehyde => Succinate. Succinate semialdehyde + NAD+ + H2O <=> Succinate + NADH + H+ (R00713, EC 1.2.1.16). Catalysed by succinate-semialdehyde dehydrogenase / glutarate-semialdehyde dehydrogenase: MOV08_08535, MOV08_17520.
* Succinate semialdehyde => Succinate. Succinate semialdehyde + NADP+ + H2O <=> Succinate + NADPH + H+ (R00714, EC 1.2.1.16, 1.2.1.79). Catalysed by succinate-semialdehyde dehydrogenase / glutarate-semialdehyde dehydrogenase: MOV08_08535, MOV08_17520.
* 3,4-Dihydroxyphenylethyleneglycol <=> 3,4-Dihydroxymandelaldehyde. 3,4-Dihydroxyphenylethyleneglycol + NAD+ <=> 3,4-Dihydroxymandelaldehyde + NADH + H+ (R04880, EC 1.1.1.1). Catalysed by S-(hydroxymethyl)glutathione dehydrogenase / alcohol dehydrogenase: MOV08_28875, MOV08_31825; alcohol dehydrogenase, propanol-preferring: MOV08_04740.

Other genes on the map:
* MOV08_02885: FAD-dependent oxidoreductase [K29126; EC 1.4.3.11]
* MOV08_11565: NAD(P)/FAD-dependent oxidoreductase [K29126; EC 1.4.3.11]
